L-arginine biosynthesis in Macrococcoides goetzii

Class: Amino-acid biosynthesis. Proteins placed by automatic annotation (unreviewed entries).

Sub-pathway: carbamoyl phosphate from bicarbonate
Step 1 of 1: carbamoyl-phosphate synthase (glutamine-hydrolyzing) (EC 6.3.5.5). Genes: carA (BFS35_004550, A0A2G5NMV6)
  hydrogencarbonate + L-glutamine + 2 ATP + H2O = carbamoyl phosphate + L-glutamate + 2 ADP + phosphate + 2 H(+) [RHEA:18633]
  L-glutamine + H2O = L-glutamate + NH4(+) [RHEA:15889]
Step 1 of 1: carbamoyl-phosphate synthase (glutamine-hydrolyzing) (EC 6.3.5.5); carbamoyl-phosphate synthase (ammonia) (EC 6.3.4.16). Genes: carB (BFS35_004545, A0A2G5NP33)
  hydrogencarbonate + L-glutamine + 2 ATP + H2O = carbamoyl phosphate + L-glutamate + 2 ADP + phosphate + 2 H(+) [RHEA:18633]
  hydrogencarbonate + NH4(+) + 2 ATP = carbamoyl phosphate + 2 ADP + phosphate + 2 H(+) [RHEA:18029]

Sub-pathway: L-arginine from L-ornithine and carbamoyl phosphate
Step 2 of 3: argininosuccinate synthase (EC 6.3.4.5). Genes: argG (BFS35_007965, A0A395G8R7)
  L-citrulline + L-aspartate + ATP = 2-(N(omega)-L-arginino)succinate + AMP + diphosphate + H(+) [RHEA:10932]
Step 3 of 3: argininosuccinate lyase (EC 4.3.2.1). Genes: argH (BFS35_007970, A0A395G8I0)
  2-(N(omega)-L-arginino)succinate = fumarate + L-arginine [RHEA:24020]

Not placed at a step:
Other members. Genes: argR (BFS35_001860, A0A2G5NT38)
